# HLA-DRA
Organism: Homo sapiens
Evidence: text mining, prediction, high-throughput screens or automatic expansion of pathway diagrams; not curated as such by hand
Identifier: P01903
Protein name: HLA class II histocompatibility antigen, DR alpha chain

Text-mined or predicted regulation:
HMGA1 (High mobility group protein HMG-I/HMG-Y) induces transcription of HLA-DRA [ExTRI, GEREDB; PMID 7629508, 9823775]
EZH2 (Histone-lysine N-methyltransferase EZH2) induces transcription of HLA-DRA [ExTRI; PMID 22563434]
GLI2 (Transcription activator GLI2) represses transcription of HLA-DRA [TFactS, DoRothEA confidence D; PMID 14691458]
HMGA2 (High mobility group protein HMGI-C) induces transcription of HLA-DRA [ExTRI; PMID 7629508]
KMT2A (Histone-lysine N-methyltransferase 2A) induces transcription of HLA-DRA [ExTRI; PMID 20181089]
Transcription factors without a cited paper, each regulates transcription of HLA-DRA: BATF, BCL11A, CHD2, EBF1, EP300, MEF2A, NFKB1, PAX5, PBX3, RAD21, SMC3, SP1, SPI1, SRF, STAT3, USF2, ZEB1 [ENCODE-distal]; CTCF [ENCODE-distal, PAZAR, DoRothEA confidence D]; STAT1 [ARACNe-GTEx, KEGG, DoRothEA confidence D]; TAF1, TBP [ENCODE-distal, ENCODE-proximal]